# Naphthalene degradation - Oscillibacter valericigenes
KEGG pathway ova00626
Organism: Oscillibacter valericigenes (Prokaryotes > Bacteria > Clostridia > Oscillibacter)
Derived from the reference map by orthology, which does not show that the pathway is active here.
Class: Metabolism > Xenobiotics biodegradation and metabolism

Reactions:
1-Hydroxymethylnaphthalene => 1-Naphthaldehyde. 1-Hydroxymethylnaphthalene + NAD+ <=> 1-Naphthaldehyde + NADH + H+ (R06917, EC 1.1.1.1). Catalysed by acetaldehyde dehydrogenase / alcohol dehydrogenase: adhE (OBV_16540).
(2-Naphthyl)methanol => 2-Naphthaldehyde. (2-Naphthyl)methanol + NAD+ <=> 2-Naphthaldehyde + NADH + H+ (R06927, EC 1.1.1.1). Catalysed by acetaldehyde dehydrogenase / alcohol dehydrogenase: adhE.
